Biotin biosynthesis in Paxillus rubicundulus Ve08.2h10

Class: Cofactor biosynthesis. Proteins placed by automatic annotation (unreviewed entries).

Other members. Genes: PAXRUDRAFT_823816 (A0A0D0E8H5)
